Organism: Amborella trichopoda
Source: AmborellaCyc enzyme list, placed on PMN pathways by enzyme name (computationally predicted pathway/genome database)

Reactions in order:
1. D-glucopyranose 6-phosphate => 1D-myo-inositol 3-monophosphate (EC 5.5.1.4)
   enzyme: inositol-3-phosphate synthase, encoded by V1.0_SCAFFOLD00010.197
2. myo-inositol + ATP => H+ + 1D-myo-inositol 3-monophosphate + ADP (EC 2.7.1.64)
   enzyme: myo-inositol 3-kinase, encoded by V1.0_SCAFFOLD00029.431
3. 1D-myo-inositol 3-monophosphate + ATP => H+ + D-myo-inositol (3,4)-bisphosphate + ADP
   no enzyme is linked to this step in the database
   follows step 1
4. D-myo-inositol (3,4)-bisphosphate + ATP => H+ + D-myo-inositol (3,4,6)-trisphosphate + ADP
   no enzyme is linked to this step in the database
5. D-myo-inositol (3,4,6)-trisphosphate + ATP => H+ + D-myo-inositol (3,4,5,6)-tetrakisphosphate + ADP
   no enzyme is linked to this step in the database
6. D-myo-inositol (3,4,5,6)-tetrakisphosphate + ATP => H+ + D-myo-inositol 1,3,4,5,6-pentakisphosphate + ADP (EC 2.7.1.134)
   enzyme: inositol-tetrakisphosphate 1-kinase, encoded by V1.0_SCAFFOLD00056.144, V1.0_SCAFFOLD00048.17
7. ATP + D-myo-inositol 1,3,4,5,6-pentakisphosphate => ADP + phytate + H+ (EC 2.7.1.158)
   enzyme: inositol-1,3,4,5,6-pentakisphosphate 2-kinase, encoded by V1.0_SCAFFOLD00011.51

Genes (5): V1.0_SCAFFOLD00010.197, V1.0_SCAFFOLD00029.431, V1.0_SCAFFOLD00056.144, V1.0_SCAFFOLD00048.17, V1.0_SCAFFOLD00011.51

This is the pathway 1D-myo-inositol hexakisphosphate biosynthesis III (Spirodela polyrrhiza)

Identifier: PWY-4661
Synonyms: lipid-independent phytic acid biosynthesis; lipid-independent InsP6 biosynthesis; lipid-independent phytate biosynthesis; hexakisphosphate biosynthesis (lipid-independent); phytate biosynthesis
Pathway class: Phytate Biosynthesis
Linked pathways: myo-inositol -> myo-inositol biosynthesis
Evidence in the reference record: computational

Summary (from the reference record of this pathway):
General Information: Phytate (phytic acid) is the most abundant myo-inositol phosphate (hexakisphosphate) in plant cells. Phytate serves as a storage form of myo-inositol, phosphate and mineral nutrients for utilization during seed germination and seedling growth. It is deposited within single-membrane storage organelles referred to as protein bodies and is usually present as mixed complexes with minerals (K+, Mg2+, Ca2+, Fe2+, Zn2+) known as phytin [PMID 11590064, 8744268]. Up to 80% of the total seed phosphorus is stored in phytin [PMID 15700415]. Although phytate is found in large quantities in seeds, it is also present in other plant tissues and organs such as pollen, roots, tuber and turions (for review see [PMID 14568069]). The potential of phytate to form very stable complexes with mineral and proteins confers upon this molecule its notorious antinutritional properties. Humans and monogastric animals lack the hydrolytic phytases in their digestive tract. Therefore, the high concentrations of phytate in food grains and its ability to chelate mineral cations compromise mineral absorption. Undigested phytate in animal waste also contributes to eutrophication and environmental phosphorus pollution [PMID 11590064, 11906835]. Currently, little is known of the biosynthesis of phytate. There appears to be several routes of synthesis: a lipid-dependent route which uses Ins(1,4,5)P3 produced from phosphatidylinositol 4,5-biphosphate hydrolysis by phospholipase C, and a lipid-independent route relying on the phosphorylation of myo-inositol or Ins(3)P. This Pathway in Plants: To date the biosynthesis of phytate following this pathway has only been fully reported in the aquatic monocotyledonous plant Spirodela polyrhiza [PMID 8660287] and differs from that reported in the slime mould Dictyostelium discoideum (which goes via Ins(3,4,5)P3 instead of Ins(3,4,6)P3 in this pathway). The sequence of conversions from Ins(3)P1 to phytate has been evidenced by feeding radiolabeled inositol phosphates to Spirodela polyrhiza. No enzymes are available for this organism. Several enzymes have been characterized in maize where this pathway is likely to occur [PMID 15237968, 12586875, 15918884]. Ins(3)P1 can be obtained from two different routes: the conversion of glucose-6-phosphate or myo-inositol. The first reaction is performed by an Ins(3)P1 synthase (MIPS) [PMID 15237968]. The second reaction is catalyzed by a myo-inositol kinase [PMID 15918884]. The enzymes allowing the conversion of Ins(3)P1 to phytate in this pathway have not been characterized in great detail as yet. However a myo-inositol polyphosphate kinase has been detected in maize which phosphorylates Ins(3,4,5,6)P4. Unfortunately, the exact nature of the kinase activity of this enzyme is not yet know as the reaction product have not been characterized [PMID 12586875].
